Regulon: Eucgr.E02813 targets
Species: Eucalyptus grandis
Database: PlantRegMap
Method: promoter scan with the factor's binding motif, no further support

Genes with the motif in their promoter (505):
Eucgr.A00120, Eucgr.A00197, Eucgr.A00285, Eucgr.A00305, Eucgr.A00691, Eucgr.A00975, Eucgr.A01033, Eucgr.A01129, Eucgr.A01168, Eucgr.A01187, Eucgr.A01243, Eucgr.A01467, Eucgr.A01560, Eucgr.A01606, Eucgr.A01634, Eucgr.A01775, Eucgr.A01832, Eucgr.A01858, Eucgr.A01949, Eucgr.A01994, Eucgr.A02044, Eucgr.A02098, Eucgr.A02438, Eucgr.A02493, Eucgr.A02563,
Eucgr.A02574, Eucgr.A02722, Eucgr.A02723, Eucgr.A02730, Eucgr.A02731, Eucgr.A02804, Eucgr.B00079, Eucgr.B00145, Eucgr.B00284, Eucgr.B00292, Eucgr.B00337, Eucgr.B00472, Eucgr.B00679, Eucgr.B00752, Eucgr.B00769, Eucgr.B00984, Eucgr.B01028, Eucgr.B01051, Eucgr.B01237, Eucgr.B01241, Eucgr.B01250, Eucgr.B01252, Eucgr.B01253, Eucgr.B01266, Eucgr.B01413,
Eucgr.B01495, Eucgr.B01618, Eucgr.B01672, Eucgr.B01673, Eucgr.B01736, Eucgr.B01820, Eucgr.B01915, Eucgr.B02004, Eucgr.B02048, Eucgr.B02105, Eucgr.B02163, Eucgr.B02255, Eucgr.B02267, Eucgr.B02376, Eucgr.B02390, Eucgr.B02391, Eucgr.B02392, Eucgr.B02394, Eucgr.B02395, Eucgr.B02398, Eucgr.B02399, Eucgr.B02561, Eucgr.B02636, Eucgr.B02899, Eucgr.B02909,
Eucgr.B02936, Eucgr.B02973, Eucgr.B02975, Eucgr.B03005, Eucgr.B03110, Eucgr.B03221, Eucgr.B03223, Eucgr.B03347, Eucgr.B03361, Eucgr.B03381, Eucgr.B03419, Eucgr.B03452, Eucgr.B03510, Eucgr.B03591, Eucgr.B03616, Eucgr.B03680, Eucgr.B03705, Eucgr.B03897, Eucgr.C00195, Eucgr.C00200, Eucgr.C00299, Eucgr.C00300, Eucgr.C00370, Eucgr.C00437, Eucgr.C00444,
Eucgr.C00466, Eucgr.C00512, Eucgr.C00664, Eucgr.C00777, Eucgr.C00859, Eucgr.C01050, Eucgr.C01051, Eucgr.C01062, Eucgr.C01113, Eucgr.C01147, Eucgr.C01179, Eucgr.C01521, Eucgr.C01596, Eucgr.C01602, Eucgr.C01642, Eucgr.C01718, Eucgr.C01747, Eucgr.C01763, Eucgr.C01935, Eucgr.C01940, Eucgr.C02014, Eucgr.C02037, Eucgr.C02044, Eucgr.C02072, Eucgr.C02152,
Eucgr.C02171, Eucgr.C02381, Eucgr.C02518, Eucgr.C02593, Eucgr.C03056, Eucgr.C03071, Eucgr.C03274, Eucgr.C03295, Eucgr.C03399, Eucgr.C03581, Eucgr.C03599, Eucgr.C03618, Eucgr.C03674, Eucgr.C03810, Eucgr.C03817, Eucgr.C03833, Eucgr.C03847, Eucgr.C03848, Eucgr.C03935, Eucgr.C03942, Eucgr.C04181, Eucgr.C04421, Eucgr.D00092, Eucgr.D00266, Eucgr.D00295,
Eucgr.D00350, Eucgr.D00379, Eucgr.D00523, Eucgr.D00682, Eucgr.D00808, Eucgr.D00943, Eucgr.D00956, Eucgr.D00991, Eucgr.D01066, Eucgr.D01144, Eucgr.D01264, Eucgr.D01270, Eucgr.D01271, Eucgr.D01283, Eucgr.D01492, Eucgr.D01505, Eucgr.D01506, Eucgr.D01529, Eucgr.D01707, Eucgr.D01738, Eucgr.D01779, Eucgr.D01936, Eucgr.D02015, Eucgr.D02024, Eucgr.D02073,
Eucgr.D02122, Eucgr.D02240, Eucgr.D02285, Eucgr.E00001, Eucgr.E00003, Eucgr.E00054, Eucgr.E00336, Eucgr.E00391, Eucgr.E00544, Eucgr.E00555, Eucgr.E00567, Eucgr.E00616, Eucgr.E00765, Eucgr.E00789, Eucgr.E01074, Eucgr.E01078, Eucgr.E01097, Eucgr.E01250, Eucgr.E01495, Eucgr.E01765, Eucgr.E01822, Eucgr.E01879, Eucgr.E01898, Eucgr.E01949, Eucgr.E02333,
Eucgr.E02336, Eucgr.E02444, Eucgr.E02492, Eucgr.E02537, Eucgr.E02548, Eucgr.E02594, Eucgr.E02601, Eucgr.E02988, Eucgr.E03266, Eucgr.E03276, Eucgr.E03406, Eucgr.E03468, Eucgr.E03509, Eucgr.E03514, Eucgr.E03688, Eucgr.E03739, Eucgr.E03825, Eucgr.E03906, Eucgr.E04125, Eucgr.E04130, Eucgr.E04258, Eucgr.E04270, Eucgr.E04274, Eucgr.E04307, Eucgr.F00029,
Eucgr.F00036, Eucgr.F00137, Eucgr.F00327, Eucgr.F00342, Eucgr.F00387, Eucgr.F00492, Eucgr.F00599, Eucgr.F00782, Eucgr.F00801, Eucgr.F00824, Eucgr.F00835, Eucgr.F00905, Eucgr.F00937, Eucgr.F00964, Eucgr.F01006, Eucgr.F01009, Eucgr.F01019, Eucgr.F01021, Eucgr.F01122, Eucgr.F01181, Eucgr.F01336, Eucgr.F01415, Eucgr.F01466, Eucgr.F01474, Eucgr.F01527,
Eucgr.F01713, Eucgr.F01821, Eucgr.F01847, Eucgr.F01896, Eucgr.F01903, Eucgr.F01957, Eucgr.F02129, Eucgr.F02150, Eucgr.F02206, Eucgr.F02610, Eucgr.F02658, Eucgr.F02674, Eucgr.F02690, Eucgr.F02877, Eucgr.F02898, Eucgr.F02921, Eucgr.F02922, Eucgr.F02972, Eucgr.F03002, Eucgr.F03198, Eucgr.F03265, Eucgr.F03336, Eucgr.F03340, Eucgr.F03605, Eucgr.F03647,
Eucgr.F03652, Eucgr.F03673, Eucgr.F03753, Eucgr.F03759, Eucgr.F03782, Eucgr.F04026, Eucgr.F04292, Eucgr.F04294, Eucgr.G00038, Eucgr.G00057, Eucgr.G00109, Eucgr.G00149, Eucgr.G00365, Eucgr.G00431, Eucgr.G00599, Eucgr.G00683, Eucgr.G00770, Eucgr.G00777, Eucgr.G01073, Eucgr.G01074, Eucgr.G01097, Eucgr.G01234, Eucgr.G01350, Eucgr.G01536, Eucgr.G01718,
Eucgr.G01774, Eucgr.G01822, Eucgr.G01911, Eucgr.G01985, Eucgr.G02095, Eucgr.G02166, Eucgr.G02259, Eucgr.G02496, Eucgr.G02556, Eucgr.G02679, Eucgr.G02684, Eucgr.G02738, Eucgr.G02781, Eucgr.G02810, Eucgr.G02826, Eucgr.G03094, Eucgr.G03178, Eucgr.H00007, Eucgr.H00144, Eucgr.H00171, Eucgr.H00260, Eucgr.H00744, Eucgr.H00745, Eucgr.H00828, Eucgr.H00906,
Eucgr.H01303, Eucgr.H01465, Eucgr.H01561, Eucgr.H01612, Eucgr.H01648, Eucgr.H01766, Eucgr.H01791, Eucgr.H01799, Eucgr.H01825, Eucgr.H01980, Eucgr.H02149, Eucgr.H02177, Eucgr.H02279, Eucgr.H02281, Eucgr.H02327, Eucgr.H02426, Eucgr.H02464, Eucgr.H02590, Eucgr.H02613, Eucgr.H02629, Eucgr.H02708, Eucgr.H02789, Eucgr.H02866, Eucgr.H02930, Eucgr.H02948,
Eucgr.H03005, Eucgr.H03029, Eucgr.H03053, Eucgr.H03117, Eucgr.H03248, Eucgr.H03252, Eucgr.H03409, Eucgr.H03423, Eucgr.H03768, Eucgr.H03911, Eucgr.H03988, Eucgr.H03994, Eucgr.H04062, Eucgr.H04080, Eucgr.H04110, Eucgr.H04136, Eucgr.H04418, Eucgr.H04526, Eucgr.H04605, Eucgr.H04606, Eucgr.H04640, Eucgr.H04800, Eucgr.I00191, Eucgr.I00201, Eucgr.I00210,
Eucgr.I00211, Eucgr.I00212, Eucgr.I00236, Eucgr.I00346, Eucgr.I00403, Eucgr.I00573, Eucgr.I00626, Eucgr.I01002, Eucgr.I01017, Eucgr.I01116, Eucgr.I01174, Eucgr.I01217, Eucgr.I01528, Eucgr.I01616, Eucgr.I01629, Eucgr.I01722, Eucgr.I02105, Eucgr.I02107, Eucgr.I02167, Eucgr.I02190, Eucgr.I02368, Eucgr.I02502, Eucgr.I02504, Eucgr.I02508, Eucgr.I02583,
Eucgr.I02610, Eucgr.I02771, Eucgr.J00023, Eucgr.J00046, Eucgr.J00084, Eucgr.J00247, Eucgr.J00292, Eucgr.J00297, Eucgr.J00483, Eucgr.J00529, Eucgr.J00583, Eucgr.J00739, Eucgr.J00751, Eucgr.J00921, Eucgr.J00944, Eucgr.J00961, Eucgr.J01033, Eucgr.J01038, Eucgr.J01118, Eucgr.J01119, Eucgr.J01225, Eucgr.J01233, Eucgr.J01326, Eucgr.J01368, Eucgr.J01537,
Eucgr.J01543, Eucgr.J01566, Eucgr.J01656, Eucgr.J01947, Eucgr.J01985, Eucgr.J02016, Eucgr.J02038, Eucgr.J02065, Eucgr.J02094, Eucgr.J02095, Eucgr.J02491, Eucgr.J02496, Eucgr.J02533, Eucgr.J02799, Eucgr.J02946, Eucgr.J02991, Eucgr.K00038, Eucgr.K00158, Eucgr.K00189, Eucgr.K00205, Eucgr.K00424, Eucgr.K00565, Eucgr.K00660, Eucgr.K00672, Eucgr.K00785,
Eucgr.K00814, Eucgr.K01059, Eucgr.K01218, Eucgr.K01280, Eucgr.K01304, Eucgr.K01350, Eucgr.K01395, Eucgr.K01507, Eucgr.K01924, Eucgr.K02173, Eucgr.K02244, Eucgr.K02253, Eucgr.K02302, Eucgr.K02572, Eucgr.K02766, Eucgr.K02790, Eucgr.K02881, Eucgr.K03055, Eucgr.K03062, Eucgr.K03204, Eucgr.K03405, Eucgr.K03529, Eucgr.K03538, Eucgr.K03553, Eucgr.K03610,
Eucgr.L00069, Eucgr.L00332, Eucgr.L00711, Eucgr.L00716, Eucgr.L00747, Eucgr.L00860, Eucgr.L00973, Eucgr.L00990, Eucgr.L01047, Eucgr.L01297, Eucgr.L01310, Eucgr.L01591, Eucgr.L01604, Eucgr.L01620, Eucgr.L01668, Eucgr.L01731, Eucgr.L01773, Eucgr.L01882, Eucgr.L01991, Eucgr.L02074, Eucgr.L02149, Eucgr.L02201, Eucgr.L02202, Eucgr.L02308, Eucgr.L02372,
Eucgr.L02860, Eucgr.L02955, Eucgr.L03076, Eucgr.L03294, Eucgr.L03316
